Creatine biosynthesis in Poecilia formosa

Class: Amine and polyamine biosynthesis. Proteins placed by automatic annotation (unreviewed entries).

Sub-pathway: creatine from L-arginine and glycine
Step 1 of 2: glycine amidinotransferase (EC 2.1.4.1). Genes: ENSPFOG00000017592.1 (A0A087YI39)
  L-arginine + glycine = guanidinoacetate + L-ornithine [RHEA:13201]
Step 2 of 2: guanidinoacetate N-methyltransferase (EC 2.1.1.2). Genes: ENSPFOG00000002542.1 (A0A087X9G7)
  guanidinoacetate + S-adenosyl-L-methionine = creatine + S-adenosyl-L-homocysteine + H(+) [RHEA:10656]
